# RNA biosynthesis > transcriptional regulation > transcription factor (TCP)

Organism: Triticum aestivum
Source: MapMan bin assignment (PLAZA 5.0)

Genes assigned to this bin (60):
- LOC123039960 (transcription factor TEOSINTE BRANCHED 1-like)
- LOC123041668 (transcription factor TCP7)
- LOC123043309 (transcription factor PCF1)
- LOC123044965 (transcription factor PCF6)
- LOC123049632 (transcription factor TCP7)
- LOC123051029 (transcription factor TCP12-like)
- LOC123052856 (transcription factor PCF6)
- LOC123060661 (transcription factor PCF5)
- LOC123062141 (uncharacterized LOC123062141)
- LOC123062732 (transcription factor PCF6-like)
- LOC123063147 (transcription factor TCP20)
- LOC123069224 (transcription factor PCF5)
- LOC123070865 (transcription factor TCP13)
- LOC123072055 (transcription factor TCP20)
- LOC123077744 (transcription factor PCF5)
- LOC123079257 (uncharacterized LOC123079257)
- LOC123080340 (transcription factor TCP20)
- LOC123082371 (transcription factor TB1-like)
- LOC123086718 (transcription factor PCF3-like)
- LOC123091267 (transcription factor PCF3)
- LOC123094332 (transcription factor TB1)
- LOC123096251 (transcription factor PCF3-like)
- LOC123099457 (transcription factor TB1)
- LOC123102116 (transcription factor PCF8)
- LOC123102928 (transcription factor PCF3)
- LOC123105313 (transcription factor PCF6)
- LOC123107038 (transcription factor TB1-like)
- LOC123107464 (transcription factor PCF2)
- LOC123110254 (transcription factor PCF8)
- LOC123111027 (transcription factor PCF3)
- LOC123113579 (transcription factor PCF6)
- LOC123114175 (transcription factor PCF2)
- LOC123115385 (transcription factor TEOSINTE BRANCHED 1-like)
- LOC123116158 (transcription factor TB1)
- LOC123116598 (transcription factor PCF2)
- LOC123119296 (transcription factor PCF8)
- LOC123123106 (transcription factor PCF6)
- LOC123123663 (transcription factor PCF2)
- LOC123124041 (transcription factor TEOSINTE BRANCHED 1)
- LOC123124789 (transcription factor TB1-like)
- LOC123125201 (transcription factor PCF2)
- LOC123128376 (transcription factor TCP14)
- LOC123130709 (transcription factor TCP7)
- LOC123138227 (transcription factor TCP14)
- LOC123139918 (transcription factor PCF6-like)
- LOC123140068 (transcription factor TCP21)
- LOC123141558 (transcription factor TCP7-like)
- LOC123145490 (transcription factor TCP14)
- LOC123160458 (transcription factor TCP15-like)
- LOC123168590 (transcription factor TCP15)
- LOC123182614 (transcription factor PCF6-like)
- LOC123185734 (transcription factor TCP7)
- LOC123186973 (transcription factor TEOSINTE BRANCHED 1-like)
- LOC123188740 (transcription factor PCF6)
- TraesCS2D03G0092600
- TraesCS4A03G0879100
- TraesCS5A03G0003300
- TraesCS6A03G1030300
- TraesCS6B03G0769500
- TraesCS6D03G0910300

Identifier: 15.5.19
Parent bin: RNA biosynthesis > transcriptional regulation
